AGORA2 Cloacibacterium normanense DSM 15886: genome-scale metabolic model of Cloacibacterium normanense DSM 15886 (version 2.01)
AGORA2 reconstructs the metabolism of human-associated microbes: drafts from KBase/ModelSEED refined with the DEMETER pipeline (Heinken et al. 2023, PMID 36658342).

The model has 1003 reactions, 968 metabolites and 519 genes. Metabolites by compartment: cytosol 854, extracellular space 57, periplasm 57.

Subsystems (reactions, genes):
- Fatty acid synthesis: 129, 15
- Transport, periplasmatic: 117, 0
- Glycerophospholipid metabolism: 105, 12
- Exchange/demand reaction: 64, 98
- Nucleotide interconversion: 49, 25
- Valine, leucine, and isoleucine metabolism: 34, 29
- Lipopolysaccharide biosynthesis: 30, 11
- Cell wall biosynthesis: 26, 14
- Glycolysis/gluconeogenesis: 24, 23
- Folate metabolism: 22, 16
- Methionine and cysteine metabolism: 19, 17
- Ubiquinone and other terpenoid-quinone biosynthesis: 19, 5
- Peptide metabolism: 18, 3
- Citric acid cycle: 17, 13
- Glycine, serine, alanine, and threonine metabolism: 17, 22
- NAD metabolism: 15, 15
- Histidine metabolism: 15, 14
- Pyruvate metabolism: 12, 19
- Vitamin B2 metabolism: 12, 13
- Terpenoid backbone biosynthesis: 12, 1
- Pentose phosphate pathway: 12, 13
- CoA synthesis: 11, 8
- Purine synthesis: 11, 10
- Starch and sucrose metabolism: 11, 8
- Pyrimidine synthesis: 11, 12
- Phenylalanine metabolism: 11, 10
- Tryptophan metabolism: 10, 11
- Vitamin B6 metabolism: 9, 6
- Purine catabolism: 9, 10
- Arginine and proline metabolism: 9, 11
- Aminosugar metabolism: 9, 9
- Reactions with no subsystem: 9, 4
- Pyrimidine catabolism: 9, 7
- Fatty acid oxidation: 8, 8
- Alanine and aspartate metabolism: 7, 10
- Propanoate metabolism: 6, 10
- Vitamin B12 metabolism: 6, 1
- Heme synthesis: 6, 5
- Glutamate metabolism: 6, 6
- Glutathione metabolism: 5, 5
- Butanoate metabolism: 5, 8
- Fructose and mannose metabolism: 5, 5
- Tyrosine metabolism: 4, 7
- Beta-alanine metabolism: 4, 3
- Urea cycle: 4, 3
- Nucleotide salvage pathway: 4, 3
- Lysine metabolism: 4, 3
- Cholesterol metabolism: 4, 2
- Squalene and cholesterol synthesis: 4, 4
- Unassigned: 4, 3
- Tetrahydrobiopterin metabolism: 3, 2
- Others: 3, 4
- ROS detoxification: 3, 8
- Thiamine metabolism: 3, 4
- Nucleotide sugar metabolism: 2, 5
- Galactose metabolism: 2, 3
- tRNA Charging: 2, 2
- Glyoxylate and dicarboxylate metabolism: 2, 3
- Carbon fixation pathways in prokaryotes: 1, 2
- Aminobenzoate degradation: 1, 1
- Pentose and glucuronate interconversions: 1, 1
- Biotin metabolism: 1, 3
- Miscellaneous: 1, 4
- Nitrogen metabolism: 1, 1
- Transport, extracellular: 1, 1
- Oxidative phosphorylation: 1, 1
- Drug metabolism: 1, 0
- Sulfur metabolism: 1, 2